Pathway: Glycerolipid metabolism - Pseudomonas pergaminensis
KEGG pathway ppeg00561
Organism: Pseudomonas pergaminensis (Prokaryotes > Bacteria > other Gammaproteobacteria > Pseudomonas)
Projected from a reference pathway through KEGG orthologs, so not all of it need apply to this organism.
Only part of this genome's gene assignments is listed here.
Class: Metabolism > Lipid metabolism

Reactions:
* sn-Glycerol 3-phosphate => 1-Acyl-sn-glycerol 3-phosphate. sn-Glycerol 3-phosphate + Acyl-CoA <=> 1-Acyl-sn-glycerol 3-phosphate + CoA (R00851, EC 2.3.1.15). Catalysed by glycerol-3-phosphate O-acyltransferase: plsB (KUA23_06345).
* 1-Acyl-sn-glycerol 3-phosphate => Phosphatidate. Phosphatidate + CoA <=> 1-Acyl-sn-glycerol 3-phosphate + Acyl-CoA (R02241, EC 2.3.1.51). Catalysed by 1-acyl-sn-glycerol-3-phosphate acyltransferase: KUA23_00040, KUA23_22675.
* Acyl phosphate + sn-Glycerol 3-phosphate => 1-Acyl-sn-glycerol 3-phosphate. Acyl phosphate + sn-Glycerol 3-phosphate <=> 1-Acyl-sn-glycerol 3-phosphate + Orthophosphate (R12241, EC 2.3.1.275). Catalysed by acyl phosphate:glycerol-3-phosphate acyltransferase: plsY (KUA23_27325).
* Glycerone => Glycerone phosphate. Phosphoenolpyruvate + Glycerone <=> Pyruvate + Glycerone phosphate (R01012, EC 2.7.1.121). Catalysed by phosphoenolpyruvate---glycerone phosphotransferase subunit DhaL: dhaL (KUA23_18480).
* D-Glyceraldehyde <=> D-Glycerate. D-Glyceraldehyde + NAD+ + H2O <=> D-Glycerate + NADH + H+ (R01752, EC 1.2.1.3). Catalysed by aldehyde dehydrogenase (NAD+): KUA23_14745.
* D-Glycerate => 2-Phospho-D-glycerate. D-Glycerate + ATP <=> 2-Phospho-D-glycerate + ADP (R08572, EC 2.7.1.165). Catalysed by glycerate 2-kinase: KUA23_15510; glycerate 2-kinase: KUA23_09300.
* Glycerol <=> D-Glyceraldehyde. Glycerol + NADP+ <=> D-Glyceraldehyde + NADPH + H+ (R01041, EC 1.1.1.2). Catalysed by alcohol dehydrogenase (NADP+): KUA23_22785.
* Acyl-[acyl-carrier protein] => Acyl phosphate. Acyl-[acyl-carrier protein] + Orthophosphate <=> Acyl phosphate + Acyl-carrier protein (R12240, EC 2.3.1.274). Catalysed by phosphate acyltransferase: plsX (KUA23_22920).
